Target: Syt3
Organism: Rattus norvegicus (translated from human by orthology)
Identifier: A0A0G2JSR2

Regulation collected from pathway and interaction resources:
- Binding partners, no direction known: Ap2a1 [HPRD, SPIKE; PMID 7791877, 16189514]